One subsystem of EMBL GEMs Streptosporangium amethystogenes NRRL B 2639, a genome-scale metabolic model of Streptosporangium amethystogenes NRRL B 2639: 19 reactions and 39 genes.
The model file names no subsystems; reactions are grouped by the subsystem or pathway that their identifiers have in BiGG, VMH, KEGG or MetaCyc, so a group may be only a fragment of its pathway.

- 2 H+ [cytosol] + 0.5 O2 [cytosol] + Ubiquinol-8 [cytosol] → H2O [cytosol] + Ubiquinone-8 [cytosol] + 2 H+ [extracellular space]. Cytochrome oxidase bd (ubiquinol-8: 2 protons), encoded by WP_030915249.1 and WP_030915252.1 and WP_030919952.1 and WP_051751953.1.
- 2 H+ [cytosol] + 0.5 O2 [cytosol] + Ubiquinol-8 [cytosol] → H2O [cytosol] + Ubiquinone-8 [cytosol] + 2 H+ [periplasm]. Cytochrome oxidase bd (ubiquinol-8: 2 protons) (periplasm), encoded by WP_030908904.1 and WP_030908906.1.
- 2-Demethylmenaquinol 8 [cytosol] + Dimethyl sulfoxide [extracellular space] → 2-Demethylmenaquinone 8 [cytosol] + Dimethyl sulfide [extracellular space] + H2O [extracellular space]. Dimethyl sulfoxide reductase (Demethylmenaquinol 8), no gene assigned.
- Formate [cytosol] + 3 H+ [cytosol] + Ubiquinone-8 [cytosol] → CO2 [cytosol] + Ubiquinol-8 [cytosol] + 2 H+ [extracellular space]. Formate dehydrogenase (quinone-8: 2 protons) (EC 1.2.2.1), encoded by WP_030916869.1.
- Ubiquinone-8 [cytosol] + D-Glucose [periplasm] + H2O [periplasm] → Ubiquinol-8 [cytosol] + D-Gluconate [periplasm] + H+ [periplasm]. Glucose dehydrogenase (ubiquinone-8 as acceptor) (periplasm), encoded by WP_051753459.1.
- L-Lactate + Ubiquinone-8 → Pyruvate + Ubiquinol-8 in the cytosol. L-Lactate dehydrogenase (ubiquinone) (EC 1.1.2.3), encoded by WP_030917994.1 and WP_030917997.1 and WP_030918000.1.
- H2O + Pyruvate + Ubiquinone-8 → Acetate + CO2 + Ubiquinol-8 in the cytosol. Pyruvate oxidase, encoded by WP_030905484.1.
- H+ + NADH + Ubiquinone-8 → NAD+ + Ubiquinol-8 in the cytosol. NADH dehydrogenase (ubiquinone-8 ), encoded by WP_037972559.1.
- H+ + NADPH + Ubiquinone-8 → NADP+ + Ubiquinol-8 in the cytosol. NADPH Quinone Reductase (Ubiquinone-8), encoded by WP_030918053.1.
- NAD+ + NADPH → NADH + NADP+ in the cytosol. NAD transhydrogenase (EC 1.6.1.3), encoded by WP_030920286.1.
- 2 H+ [cytosol] + Nitrate [cytosol] + Ubiquinol-8 [cytosol] → H2O [cytosol] + Nitrite [cytosol] + Ubiquinone-8 [cytosol] + 2 H+ [extracellular space]. Nitrate reductase (Ubiquinol-8), encoded by WP_030923230.1 and WP_030923244.1 and WP_030923246.1 and WP_051753302.1.
- 5 H+ + 3 NADH + Nitrite → 2 H2O + 3 NAD+ + Ammonium in the cytosol. Nitrite Reductase (NADH) (EC 1.7.1.4), encoded by (WP_030904633.1 and WP_084195413.1) or (WP_030904629.1 and WP_030904631.1 and WP_030914616.1).
- H+ + NADPH + Ubiquinone → NADP+ + Ubiquinol in the cytosol. QRr, encoded by WP_030920957.1.
- H+ + NADPH + Oxidized thioredoxin → NADP+ + Reduced thioredoxin in the cytosol. Thioredoxin reductase (NADPH) (EC 1.8.1.9), encoded by WP_030904323.1 or WP_030906772.1 or WP_030916937.1 or WP_030919667.1 or WP_030923123.1.
- 2 H+ [cytosol] + 2 Ferricytochrome c [cytosol] + Ubiquinol [cytosol] → 2 H+ [extracellular space] + 2 Ferrocytochrome c C42H53FeN8O6S2 [cytosol] + Ubiquinone [cytosol]. CYO1a, encoded by WP_030910232.1 and WP_030910235.1 and WP_051752019.1.
- 0.5 O2 + 2 Ferrocytochrome c C42H53FeN8O6S2 → H2O + 2 Ferricytochrome c in the cytosol. CYO1b, encoded by WP_030904911.1 and WP_030910225.1 and WP_030910244.1 and WP_030910246.1.
- 2 H+ [cytosol] + Menaquinol 8 [cytosol] + 0.5 O2 [cytosol] → H2O [cytosol] + Menaquinone 8 [cytosol] + 2 H+ [periplasm]. Cytochrome oxidase bd (menaquinol-8: 2 protons) (periplasm), encoded by (WP_030908904.1 and WP_030908906.1) or (WP_030915249.1 and WP_030915252.1 and WP_030922319.1 and WP_051751941.1).
- L-Lactate + Menaquinone 8 → Menaquinol 8 + Pyruvate in the cytosol. L-Lactate dehydrogenase (menaquinone) (EC 1.1.2.3), encoded by WP_030917994.1 and WP_030917997.1 and WP_030918000.1.
- 2 H+ [cytosol] + Menaquinol 8 [cytosol] + Nitrate [cytosol] → H2O [cytosol] + Menaquinone 8 [cytosol] + Nitrite [cytosol] + 2 H+ [extracellular space]. Nitrate reductase (Menaquinol-8), encoded by WP_030923230.1 and WP_030923244.1 and WP_030923246.1 and WP_051753302.1.

Subsystem: Oxidative Phosphorylation